EMBL GEMs Aureimonas ureilytica NS365: Tyrosine, Tryptophan, and Phenylalanine Metabolism
Organism: Aureimonas ureilytica NS365
19 reactions and 27 genes.
The model file names no subsystems; reactions are grouped by the subsystem or pathway that their identifiers have in BiGG, VMH, KEGG or MetaCyc, so a group may be only a fragment of its pathway.

reaction | equation | compartment | EC | gene rule | PMID
3-deoxy-D-arabino-heptulosonate 7-phosphate synthetase | D-Erythrose 4-phosphate + H2O + Phosphoenolpyruvate => 2-Dehydro-3-deoxy-D-arabino-heptonate 7-phosphate + Phosphate | cytosol | 2.5.1.54 | WP_058599578.1 | -
3-dehydroquinate synthase | 2-Dehydro-3-deoxy-D-arabino-heptonate 7-phosphate => 3-Dehydroquinate + Phosphate | cytosol | 4.2.3.4 | WP_058598639.1 | -
3-dehydroquinate dehydratase, irreversible | 3-Dehydroquinate => 3-Dehydroshikimate + H2O | cytosol | 4.2.1.10 | WP_058601764.1 | -
Shikimate dehydrogenase | 3-Dehydroshikimate + H+ + Nicotinamide adenine dinucleotide phosphate - reduced <=> Nicotinamide adenine dinucleotide phosphate + Shikimate | cytosol | 1.1.1.282 | WP_058601765.1 or WP_058602215.1 or WP_082684711.1 | -
Shikimate kinase | ATP + Shikimate => ADP + H+ + Shikimate 5-phosphate | cytosol | 2.7.1.71 | WP_058598640.1 | -
3-phosphoshikimate 1-carboxyvinyltransferase | Phosphoenolpyruvate + Shikimate 5-phosphate <=> 5-O-(1-Carboxyvinyl)-3-phosphoshikimate + Phosphate | cytosol | 2.5.1.19 | WP_058598851.1 | -
Chorismate synthase | 5-O-(1-Carboxyvinyl)-3-phosphoshikimate => Chorismate + Phosphate | cytosol | 4.2.3.5 | WP_058600521.1 | -
Anthranilate synthase | Chorismate + L-Glutamine => Anthranilate + L-Glutamate + H+ + Pyruvate | cytosol | 4.1.3.27 | WP_058601920.1 or (WP_058601816.1 and WP_058601920.1) | -
Anthranilate phosphoribosyltransferase | Anthranilate + 5-Phospho-alpha-D-ribose 1-diphosphate => Diphosphate + N-(5-Phospho-D-ribosyl)anthranilate | cytosol | 2.4.2.18 | WP_058601920.1 or WP_058602356.1 | -
Phosphoribosylanthranilate isomerase (irreversible) | N-(5-Phospho-D-ribosyl)anthranilate => 1-(2-Carboxyphenylamino)-1-deoxy-D-ribulose 5-phosphate | cytosol | 5.3.1.24 | WP_058601122.1 | -
Indole-3-glycerol-phosphate synthase | 1-(2-Carboxyphenylamino)-1-deoxy-D-ribulose 5-phosphate + H+ => C'-(3-Indolyl)-glycerol 3-phosphate + CO2 + H2O | cytosol | 4.1.1.48 | WP_058598367.1 | -
Tryptophan synthase (indoleglycerol phosphate) | C'-(3-Indolyl)-glycerol 3-phosphate + L-Serine => Glyceraldehyde 3-phosphate + H2O + L-Tryptophan | cytosol | 4.2.1.20 | WP_058601094.1 and WP_058601096.1 | -
Tryptophan synthase (indoleglycerol phosphate) | C'-(3-Indolyl)-glycerol 3-phosphate => Glyceraldehyde 3-phosphate + Indole | cytosol | 4.2.1.20 | WP_058601094.1 | -
Tryptophan synthase (indole) | Indole + L-Serine => H2O + L-Tryptophan | cytosol | 4.2.1.20 | WP_058601096.1 | -
Phenylalanine transaminase | 2-Oxoglutarate + L-Phenylalanine <=> L-Glutamate + Phenylpyruvate | cytosol | 2.6.1.9 | WP_058598618.1 or WP_058598906.1 or WP_058600256.1 or WP_058600687.1 or WP_058601192.1 or WP_058601670.1 or WP_058602291.1 or WP_082684560.1 | -
Tyrosine transaminase | 2-Oxoglutarate + L-Tyrosine <=> 3-(4-Hydroxyphenyl)pyruvate + L-Glutamate | cytosol | 2.6.1.1, 2.6.1.5, 2.6.1.57 | WP_058598618.1 or WP_058598906.1 or WP_058600687.1 or WP_058601192.1 or WP_058601670.1 or WP_058602291.1 | -
Chorismate mutase | Chorismate => Prephenate | cytosol | 5.4.99.5 | WP_058602600.1 | -
Prephenate dehydrogenase | Nicotinamide adenine dinucleotide + Prephenate => 3-(4-Hydroxyphenyl)pyruvate + CO2 + Nicotinamide adenine dinucleotide - reduced | cytosol | 1.3.1.12 | WP_058598617.1 or WP_058598851.1 or WP_058602600.1 | -
Prephenate dehydratase | H+ + Prephenate => CO2 + H2O + Phenylpyruvate | cytosol | 4.2.1.91 | WP_082684613.1 | -